FAD biosynthesis in Candidatus Methanomassiliicoccus intestinalis Issoire-Mx1

Class: Cofactor biosynthesis. Proteins placed by automatic annotation (unreviewed entries).

Sub-pathway: FAD from FMN
Step 1 of 1: FAD synthase (EC 2.7.7.2). Genes: ribL (MMINT_07930, R9T5G0)
  FMN + ATP + H(+) = FAD + diphosphate [RHEA:17237]
